Gut microbiome atlas model msp_0997: Nitrogen metabolism
Organism: unclassified Prevotella (metagenomic species pangenome msp_0997)
5 reactions.
The model file names no subsystems; reactions are grouped by the subsystem or pathway that their identifiers have in BiGG, VMH, KEGG or MetaCyc, so a group may be only a fragment of its pathway.

1. Carbonic acid hydro-lyase (rxn00102), EC 4.2.1.1
   H+ + H2CO3 <=> H2O + CO2  (cytosol)

2. Ammonia:(acceptor) oxidoreductase (rxn00109), EC 1.7.1.10, 1.7.99.1
   NADH + 2 H+ + Hydroxylamine => H2O + NAD + NH3  (cytosol)

3. ATP:carbamate phosphotransferase (rxn01016), EC 2.7.2.2
   ADP + Carbamoylphosphate => ATP + H+ + Carbamate  (cytosol)

4. ammonia:ferricytochrome-c oxidoreductase (rxn03978), EC 1.7.2.2
   2 H2O + NH3 + 6 Cytochrome c3+ => 8 H+ + Nitrite + 6 Cytochrome c2+  (cytosol)

5. ethylnitronate:oxygen 2-oxidoreductase (nitrite-forming) (rxn14250), EC 1.13.12.16
   O2 + FMNH2 + Ethylnitronate => H2O + FMN + Acetaldehyde + Nitrite  (cytosol)